MapMan bin: Protein translocation > nucleus > nucleocytoplasmic transport > nuclear pore complex (NPC) > transmembrane ring
Species: Setaria italica
Database: MapMan bin assignment (PLAZA 5.0)
Identifier: 23.5.1.1.4
Parent bin: Protein translocation > nucleus > nucleocytoplasmic transport > nuclear pore complex (NPC)
Child terms with annotated genes: Protein translocation > nucleus > nucleocytoplasmic transport > nuclear pore complex (NPC) > transmembrane ring > nucleoporin (GP210) (1); Protein translocation > nucleus > nucleocytoplasmic transport > nuclear pore complex (NPC) > transmembrane ring > nucleoporin (NDC1) (3)

Protein translocation > nucleus > nucleocytoplasmic transport > nuclear pore complex (NPC) > transmembrane ring > nucleoporin (GP210) (1):
Seita.2G131600

Protein translocation > nucleus > nucleocytoplasmic transport > nuclear pore complex (NPC) > transmembrane ring > nucleoporin (NDC1) (3):
- Seita.6G010200
- Seita.6G009900
- Seita.1G274800
